Organism: Physcomitrium patens
Source: MapMan bin assignment (PLAZA 5.0)

Genes assigned to this bin (3):
- Pp3s32_330
- LOC112287845 (zinc finger CCCH domain-containing protein 24)
- LOC112277465 (uncharacterized LOC112277465)

MapMan bin: RNA processing > RNA modification > tRNA methylation > tRNA uridine-methyltransferase (TRM2)
Identifier: 16.5.7.7
Parent bin: RNA processing > RNA modification > tRNA methylation
